A KEGG organism pathway
Organism: Desulfosporosinus acidiphilus (Prokaryotes > Bacteria > Clostridia > Desulfosporosinus)
Derived from the reference map by orthology, which does not show that the pathway is active here.

## Reactions
Succinate + Quinone => Fumarate + Hydroquinone. Quinone + Succinate <=> Hydroquinone + Fumarate (R02164, EC 1.3.5.1). Catalysed by succinate dehydrogenase flavoprotein subunit: Desaci_0136; succinate dehydrogenase iron-sulfur subunit: Desaci_0135; succinate dehydrogenase cytochrome b subunit: Desaci_0137.
Ubiquinone + NADH + H+ => Ubiquinol + NAD+. Ubiquinone + NADH + H+ + 4 H+ <=> Ubiquinol + NAD+ + 4 H+ (R11945, EC 7.1.1.2). Catalysed by NADH-quinone oxidoreductase subunit A: Desaci_3632; NADH-quinone oxidoreductase subunit B: Desaci_3631; NADH-quinone oxidoreductase subunit D: Desaci_3629; NADH-quinone oxidoreductase subunit E: Desaci_0299, Desaci_4467, Desaci_0775; NADH-quinone oxidoreductase subunit F: Desaci_0300, Desaci_0776, Desaci_4468; NADH-quinone oxidoreductase subunit G: Desaci_4469, Desaci_0301; NADH-quinone oxidoreductase subunit H: Desaci_3628; NADH-quinone oxidoreductase subunit I: Desaci_3627; NADH-quinone oxidoreductase subunit L: Desaci_3624; NADH-quinone oxidoreductase subunit M: Desaci_3623; NADH-quinone oxidoreductase subunit N: Desaci_3622; NAD(P)H-quinone oxidoreductase subunit 4L: Desaci_3625.

## Other genes on the map
Desaci_0893: cytochrome b subunit of the bc complex [K00412]
Desaci_3267: hypothetical protein [K03887; EC 7.1.1.8]
Desaci_2362: cytochrome bd-type quinol oxidase, subunit 1 [K00425; EC 7.1.1.7]
Desaci_2363: cytochrome d oxidase cyd, subunit II [K00426; EC 7.1.1.7]
Desaci_4627: ATP synthase F1 subcomplex alpha subunit [K02111; EC 7.1.2.2, 7.2.2.1]
Desaci_4625: ATP synthase F1 subcomplex beta subunit [K02112; EC 7.1.2.2, 7.2.2.1]
Desaci_4626: ATP synthase F1 subcomplex gamma subunit [K02115]
Desaci_4628: ATP synthase F1 subcomplex delta subunit [K02113]
Desaci_4624: ATP synthase, F1 epsilon subunit [K02114]
Desaci_4631: F0F1-type ATP synthase, alpha subunit [K02108]
Desaci_4629: ATP synthase F0 subcomplex B subunit [K02109]
Desaci_4630: ATP synthase F0 subcomplex C subunit [K02110]
Desaci_1210: inorganic pyrophosphatase/exopolyphosphatase [K15986; EC 3.6.1.1]

This pathway is Oxidative phosphorylation - Desulfosporosinus acidiphilus.
KEGG pathway dai00190
Class: Metabolism > Energy metabolism

## Modules complete in this genome
F-type ATPase, prokaryotes and chloroplasts (M00157)
